A KEGG organism pathway
Organism: Luteolibacter luteus (Prokaryotes > Bacteria > Verrucomicrobiota > Luteolibacter)
The steps and any description are KEGG's general ones. This genome's genes are matched to them by orthology.

Reactions
- D-Glucose 1-phosphate => dTDP-glucose. dTTP + D-Glucose 1-phosphate <=> Diphosphate + dTDP-glucose (R02328, EC 2.7.7.24). Catalysed by glucose-1-phosphate thymidylyltransferase: rfbA (HHL09_15205).
- dTDP-glucose => dTDP-4-oxo-6-deoxy-D-glucose. dTDP-glucose <=> dTDP-4-oxo-6-deoxy-D-glucose + H2O (R06513, EC 4.2.1.46). Catalysed by dTDP-glucose 4,6-dehydratase: HHL09_14515, rfbB (HHL09_15200).

Compounds on the reference map, across all species
D-Glucose 1-phosphate; dTDP-glucose; dTDP-4-amino-4,6-dideoxy-D-glucose; Acarbose; dTDP-4-oxo-6-deoxy-D-glucose; Validamycin A; 2-epi-5-epi-Valiolone; 2-epi-5-epi-Valiolone 7-phosphate; 5-epi-Valiolone 7-phosphate; 5-epi-Valiolone; 2-Keto-5-epi-valiolone; Valienone; Valienone 7-phosphate; Salbostatin; Cetoniacytone A; Validoxylamine A; alpha-D-Sedoheptulopyranose 7-phosphate; Acarbose 7IV-phosphate; 5-epi-Valiolol 7-phosphate; 1-epi-Valienol 7-phosphate; 1,7-Diphospho-1-epi-valienol; NDP-1-epi-valienol 7-phosphate; dTDP-acarviose-7-phosphate; 1-epi-Valienol 1-phosphate; NDP-1-epi-valienol; Salbostatin 6'-phosphate; Validamine 7-phosphate; Validone 7-phosphate; Validoxylamine A 7'-phosphate; 2-Amino-5-epi-valiolone; 2-Aminovalienone; Cetoniacytone B; Validamycin B; Valienol 1-phosphate; GDP-valienol; Valienol 7-phosphate

Name of this pathway: Acarbose and validamycin biosynthesis - Luteolibacter luteus
KEGG pathway luo00525
Class: Metabolism > Biosynthesis of other secondary metabolites

Related pathways
- Pentose phosphate pathway; Amino sugar and nucleotide sugar metabolism
